# Pantothenate and CoA biosynthesis - Borreliella japonica
KEGG pathway bjo00770
Organism: Borreliella japonica (Prokaryotes > Bacteria > Spirochaetota > Borreliella)
Derived from the reference map by orthology, which does not show that the pathway is active here.
Class: Metabolism > Metabolism of cofactors and vitamins

Coenzyme A biosynthesis, pantothenate => CoA (module M00120, complete in this genome)
Step 1: Pantothenate => D-4'-Phosphopantothenate. ATP + Pantothenate <=> ADP + D-4'-Phosphopantothenate (R03018, EC 2.7.1.33). Catalysed by type III pantothenate kinase: QIA21_03220.
Step 2: D-4'-Phosphopantothenate => (R)-4'-Phosphopantothenoyl-L-cysteine. CTP + D-4'-Phosphopantothenate + L-Cysteine <=> CMP + Diphosphate + (R)-4'-Phosphopantothenoyl-L-cysteine (R04231, EC 6.3.2.5). Catalysed by phosphopantothenoylcysteine decarboxylase / phosphopantothenate---cysteine ligase: coaBC (QIA21_04705).
Step 3: (R)-4'-Phosphopantothenoyl-L-cysteine => Pantetheine 4'-phosphate. (R)-4'-Phosphopantothenoyl-L-cysteine <=> Pantetheine 4'-phosphate + CO2 (R03269, EC 4.1.1.36). Catalysed by phosphopantothenoylcysteine decarboxylase / phosphopantothenate---cysteine ligase: coaBC.
Step 4: Pantetheine 4'-phosphate <=> Dephospho-CoA. ATP + Pantetheine 4'-phosphate <=> Diphosphate + Dephospho-CoA (R03035, EC 2.7.7.3). Catalysed by pantetheine-phosphate adenylyltransferase: coaD (QIA21_04135).
Step 5: Dephospho-CoA => CoA. ATP + Dephospho-CoA <=> ADP + CoA (R00130, EC 2.7.1.24). Catalysed by dephospho-CoA kinase: coaE (QIA21_03325).

Further reactions
  CoA + Apo-[acyl-carrier protein] => Acyl-carrier protein + Adenosine 3',5'-bisphosphate. CoA + Apo-[acyl-carrier protein] <=> Adenosine 3',5'-bisphosphate + Acyl-carrier protein (R01625, EC 2.7.8.7). Catalysed by holo-[acyl-carrier protein] synthase: QIA21_00665.
  Pantetheine => Pantetheine 4'-phosphate. ATP + Pantetheine <=> ADP + Pantetheine 4'-phosphate (R02971, EC 2.7.1.33). Catalysed by type III pantothenate kinase: QIA21_03220.
  N-((R)-Pantothenoyl)-L-cysteine => (R)-4'-Phosphopantothenoyl-L-cysteine. ATP + N-((R)-Pantothenoyl)-L-cysteine <=> ADP + (R)-4'-Phosphopantothenoyl-L-cysteine (R04391, EC 2.7.1.33). Catalysed by type III pantothenate kinase: QIA21_03220.

Modules complete in this genome
  Coenzyme A biosynthesis, pantothenate => CoA (M00120)
